A KEGG organism pathway
Organism: Allobranchiibius sp. GilTou73 (Prokaryotes > Bacteria > Actinomycetota > Allobranchiibius)
The steps and any description are KEGG's general ones. This genome's genes are matched to them by orthology.

## Interactions and regulation (reference wiring, genes placed by orthology)
- Orthophosphate is linked to LVQ62_06280 [senX3] (relation type not given).
- LVQ62_06280 [senX3] activates LVQ62_06285 [regX3] by phosphorylation.
- LVQ62_06285 [regX3] induces expression of phoA, pstS and LVQ62_06280 [senX3].
- Potassium cation activates LVQ62_13395 [kdpD].
- LVQ62_13395 [kdpD] activates LVQ62_13390 [kdpE] by phosphorylation.
- LVQ62_13390 [kdpE] induces expression of kdpB and kdpC.
- LVQ62_14630 [desK] activates LVQ62_14625 [desR] by phosphorylation.
- LVQ62_16130 [mtrB] activates LVQ62_16135 [mtrA] by phosphorylation.
- LVQ62_16135 [mtrA] induces expression of dnaA.
- LVQ62_15570 [glnD] activates LVQ62_15575 [glnB].

## Genes
- phoA (LVQ62_14020): alkaline phosphatase [K01077; EC 3.1.3.1]
- LVQ62_06280: ATP-binding protein [K07768; EC 2.7.13.3]
- LVQ62_06285: response regulator transcription factor [K07776]
- pstS (LVQ62_06110): phosphate ABC transporter substrate-binding protein PstS [K02040]
- LVQ62_13395: DUF4118 domain-containing protein [K07646; EC 2.7.13.3]
- LVQ62_13390: response regulator transcription factor [K07667]
- kdpB (LVQ62_13405): potassium-transporting ATPase subunit KdpB [K01547; EC 7.2.2.6]
- kdpC (LVQ62_13400): potassium-transporting ATPase subunit KdpC [K01548]
- LVQ62_12040: COX15/CtaA family protein [K02259; EC 1.17.99.9]
- LVQ62_00515: trypsin-like peptidase domain-containing protein [K08372; EC 3.4.21.-]
- LVQ62_16875: trypsin-like peptidase domain-containing protein [K08372; EC 3.4.21.-]
- LVQ62_16130: HAMP domain-containing histidine kinase [K07654; EC 2.7.13.3]
- LVQ62_16135: response regulator transcription factor [K07670]
- dnaA (LVQ62_04060): chromosomal replication initiator protein DnaA [K02313]
- LVQ62_06020: M15 family metallopeptidase [K07260; EC 3.4.17.14]
- LVQ62_14250: M15 family metallopeptidase [K07260; EC 3.4.17.14]
- LVQ62_10375: NADP-dependent malic enzyme [K00027; EC 1.1.1.38]
- LVQ62_15985: NAD-dependent malic enzyme [K00027; EC 1.1.1.38]
- LVQ62_14630: sensor histidine kinase [K07778; EC 2.7.13.3]
- LVQ62_14625: response regulator transcription factor [K07693]
- LVQ62_14455: Flp family type IVb pilin [K02651]
- LVQ62_16640: hypothetical protein [K02651]
- LVQ62_14440: RcpC/CpaB family pilus assembly protein [K02279]
- LVQ62_14435: AAA family ATPase [K02282]
- LVQ62_01430: TadA family conjugal transfer-associated ATPase [K02283; EC 7.4.2.8]
- LVQ62_14430: CpaF family protein [K02283; EC 7.4.2.8]
- tadA (LVQ62_16655): Flp pilus assembly complex ATPase component TadA [K02283; EC 7.4.2.8]
- LVQ62_01425: type II secretion system F family protein [K12510]
- LVQ62_14425: type II secretion system F family protein [K12510]
- LVQ62_16650: type II secretion system F family protein [K12510]
- LVQ62_01420: type II secretion system F family protein [K12511]
- LVQ62_14420: type II secretion system F family protein [K12511]
- LVQ62_16645: type II secretion system F family protein [K12511]
- LVQ62_15570: [protein-PII] uridylyltransferase [K00990; EC 2.7.7.59]
- LVQ62_15575: P-II family nitrogen regulator [K04751]
- LVQ62_00790: glutamine synthetase family protein [K01915; EC 6.3.1.2]
- glnA (LVQ62_10280): type I glutamate--ammonia ligase [K01915; EC 6.3.1.2]
- LVQ62_14030: glutamine synthetase family protein [K01915; EC 6.3.1.2]
- LVQ62_00030: acetyl-CoA C-acetyltransferase [K00626; EC 2.3.1.9]
- LVQ62_06915: acetyl-CoA C-acetyltransferase [K00626; EC 2.3.1.9]
- LVQ62_08725: acetyl-CoA C-acetyltransferase [K00626; EC 2.3.1.9]
- LVQ62_12860: acetyl-CoA C-acetyltransferase [K00626; EC 2.3.1.9]
- LVQ62_01470: Crp/Fnr family transcriptional regulator [K10914]
- LVQ62_02725: cytochrome ubiquinol oxidase subunit I [K00425; EC 7.1.1.7]
- cydB (LVQ62_02730): cytochrome d ubiquinol oxidase subunit II [K00426; EC 7.1.1.7]
- LVQ62_07890: hypothetical protein [K25307; EC 3.1.3.48]
- LVQ62_08090: hypothetical protein [K25307; EC 3.1.3.48]
- LVQ62_09960: hypothetical protein [K25307; EC 3.1.3.48]

The pathway described above: Two-component system - Allobranchiibius sp. GilTou73
KEGG pathway alx02020
Class: Environmental Information Processing > Signal transduction
